RNA degradation - Otolemur garnettii (small-eared galago)
KEGG pathway oga03018
Organism: Otolemur garnettii (small-eared galago) (Eukaryotes > Animals > Mammals > Primates)
Projected from a reference pathway through KEGG orthologs, so not all of it need apply to this organism.
Class: Genetic Information Processing > Folding, sorting and degradation

Interactions and regulation (reference wiring, genes placed by orthology):
PAN2 binds PAN3.
PABPC1 binds BTG1 group (BTG1, BTG3, TOB1, BTG2, BTG4, TOB2, 100946731 [TOB], 100957540 [TOB]).
PABPC1 activates PAN3 by binding.
PABPC1 activates CNOT8/CNOT7.

Genes:
PFKL (100941799): ATP-dependent 6-phosphofructokinase, liver type [K00850; EC 2.7.1.11]
PFKP (100943747): ATP-dependent 6-phosphofructokinase, platelet type [K00850; EC 2.7.1.11]
PFKM (100960601): ATP-dependent 6-phosphofructokinase, muscle type [K00850; EC 2.7.1.11]
PNPT1 (100961528): polyribonucleotide nucleotidyltransferase 1, mitochondrial isoform X1 [K00962; EC 2.7.7.8]
PARN (100947311): poly(A)-specific ribonuclease PARN isoform X1 [K01148; EC 3.1.13.4]
PNLDC1 (100967205): poly(A)-specific ribonuclease PNLDC1 [K01148; EC 3.1.13.4]
ENO2 (100949162): gamma-enolase [K01689; EC 4.2.1.11]
ENO1 (100951463): alpha-enolase isoform X2 [K01689; EC 4.2.1.11]
ENO3 (100959539): beta-enolase isoform X1 [K01689; EC 4.2.1.11]
TENT4A (100944043): non-canonical poly(A) RNA polymerase PAPD7 isoform X2 [K03514; EC 2.7.7.19]
TENT4B (100960691): non-canonical poly(A) RNA polymerase PAPD5 [K03514; EC 2.7.7.19]
EXOSC9 (100966160): exosome complex component RRP45 [K03678]
EXOSC2 (100962282): exosome complex component RRP4 [K03679]
HSPA9 (100963144): stress-70 protein, mitochondrial [K04043]
HSPD1 (100942415): 60 kDa heat shock protein, mitochondrial [K04077; EC 5.6.1.7]
100947968: LOW QUALITY PROTEIN: 60 kDa heat shock protein, mitochondrial-like [K04077; EC 5.6.1.7]
EXOSC1 (100959735): exosome complex component CSL4 [K07573]
CNOT4 (100954197): CCR4-NOT transcription complex subunit 4 isoform X2 [K10643; EC 2.3.2.27]
EXOSC4 (100954267): exosome complex component RRP41 [K11600]
PAN2 (100943549): PAN2-PAN3 deadenylation complex catalytic subunit PAN2 isoform X1 [K12571; EC 3.1.13.4]
PAN3 (100946555): PAB-dependent poly(A)-specific ribonuclease subunit 3 [K12572]
CNOT3 (100954564): CCR4-NOT transcription complex subunit 3 [K12580]
CNOT8 (100941919): CCR4-NOT transcription complex subunit 7/8 [K12581]
CNOT7 (100963227): CCR4-NOT transcription complex subunit 7/8 [K12581]
DCPS (100943901): m7GpppX diphosphatase [K12584; EC 3.6.1.59]
DIS3 (100941564): exosome complex exonuclease DIS3/RRP44 [K12585; EC 3.1.13.-]
EXOSC8 (100940592): exosome complex component RRP43 [K12586]
EXOSC6 (100942300): exosome complex component MTR3 [K12587]
EXOSC7 (100948326): exosome complex component RRP42 [K12589]
EXOSC5 (100948695): exosome complex component RRP46 [K12590]
EXOSC10 (100956295): exosome complex exonuclease RRP6 [K12591; EC 3.1.13.-]
C1D (100962231): exosome complex protein LRP1 [K12592]
MPHOSPH6 (100948201): M-phase phosphoprotein 6, animal type [K12593]
ZCCHC7 (100963167): protein AIR1/2 [K12597]
MTREX (100961374): superkiller viralicidic activity 2-like 2 [K12598; EC 5.6.2.6]
SKIC2 (100950094): helicase SKI2W isoform X1 [K12599; EC 5.6.2.6]
SKIC3 (100966960): superkiller protein 3 [K12600]
SKIC8 (100942466): WD repeat-containing protein 61 [K12602]
CNOT6L (100943230): CCR4-NOT transcription complex subunit 6-like [K12603; EC 3.1.13.4]
CNOT6 (100958315): CCR4-NOT transcription complex subunit 6 isoform X2 [K12603; EC 3.1.13.4]
CNOT1 (100951884): CCR4-NOT transcription complex subunit 1 [K12604]
100943050: CCR4-NOT transcription complex subunit 2 [K12605]
CNOT2 (100949063): CCR4-NOT transcription complex subunit 2 [K12605]
CNOT9 (100950786): CCR4-NOT transcription complex subunit 9 [K12606]
CNOT10 (100965029): CCR4-NOT transcription complex subunit 10 [K12607]
DCP1A (100952617): mRNA-decapping enzyme 1A [K12610; EC 3.-.-.-]
DCP1B (100949041): mRNA-decapping enzyme 1B [K12611; EC 3.-.-.-]
DCP2 (100949334): m7GpppN-mRNA hydrolase [K12613; EC 3.6.1.62]
DDX6 (100962392): probable ATP-dependent RNA helicase DDX6 [K12614; EC 5.6.2.7]
EDC3 (100954784): enhancer of mRNA-decapping protein 3 [K12615]
EDC4 (100943177): enhancer of mRNA-decapping protein 4 [K12616]
PATL1 (100961701): DNA topoisomerase 2-associated protein PAT1 [K12617]
XRN1 (100950599): 5'-3' exoribonuclease 1 [K12618; EC 3.1.13.-]
XRN2 (100942230): 5'-3' exoribonuclease 2 [K12619; EC 3.1.13.-]
LSM1 (100963542): U6 snRNA-associated Sm-like protein LSm1 [K12620]
LSM2 (100945771): U6 snRNA-associated Sm-like protein LSm2 [K12621]
LSM3 (100960929): U6 snRNA-associated Sm-like protein LSm3 [K12622]
LSM4 (100963645): U6 snRNA-associated Sm-like protein LSm4 [K12623]
LSM5 (100961530): U6 snRNA-associated Sm-like protein LSm5 [K12624]
100948973: U6 snRNA-associated Sm-like protein LSm6 [K12625]
LSM6 (100954087): U6 snRNA-associated Sm-like protein LSm6 [K12625]
LSM7 (100946721): U6 snRNA-associated Sm-like protein LSm7 [K12626]
LSM8 (100945150): U6 snRNA-associated Sm-like protein LSm8 [K12627]
PABPC1 (100954040): polyadenylate-binding protein 1 [K13126]
DHX36 (100942841): ATP-dependent RNA helicase DHX36 [K14442; EC 5.6.2.6]
BTG1 (100945627): protein Tob/BTG [K14443]
100946731: protein Tob/BTG [K14443]
BTG3 (100952574): protein Tob/BTG [K14443]
TOB1 (100952881): protein Tob/BTG [K14443]
BTG2 (100956292): protein Tob/BTG [K14443]
100957540: protein Tob/BTG [K14443]
BTG4 (100958093): protein Tob/BTG [K14443]
TOB2 (100960643): protein Tob/BTG [K14443]
100961573: U8 snoRNA-decapping enzyme [K16855; EC 3.6.1.62, 3.6.1.64]
DIS3L (100959290): DIS3-like exonuclease 1 [K18681; EC 3.1.13.-]
